Carbon fixation pathways in prokaryotes - Paenibacillus lautus
KEGG pathway plw00720
Organism: Paenibacillus lautus (Prokaryotes > Bacteria > Bacilli > Paenibacillus)
Genes are placed on KEGG's reference pathway by orthology. The organism may not use every step.
Class: Metabolism > Energy metabolism

Carbon fixation is an important pathway for autotrophs living in various environments. Plants and cyanobacteria fix CO2 as organic compounds using solar energy mainly by the reductive pentose phosphate cycle (also called Calvin cycle, Calvin-Benson cycle, or Calvin-Benson-Bassham cycle). There are, at least, five additional carbon fixation pathways known to exist in autotrophic bacteria and archaea, which differ in reducing compounds, energy source, and oxygen sensitivity of enzymes. (i) The reductive citric acid cycle (Arnon-Buchanan cycle) is found in microaerophiles and anaerobes, such as green sulfur bacteria. In one complete turn of this cycle, four molecules of CO2 are fixed by the enzymes that are sensitive to oxygen, resulting in the production of one molecule of oxaloacetate, which is itself an intermediate of the cycle. (ii) The reductive acetyl-CoA pathway (Wood-Ljungdahl pathway) is found in strictly anaerobic bacteria and archaea (Proteobacteria, Planctomycetes, Spirochaetes, and Euryarchaeota), some of which are methane-forming. A bifunctional enzyme, carbon monoxide dehydrogenase/acetyl-CoA synthase, catalyzes the reactions from CO2 to CO and from CO2 to a methyl group, and then to generate acetyl-CoA. (iii) The 3-hydroxypropionate bicycle is found in some green non-sulphur bacteria of the family Chloroflexaceae. In one complete turn of this bicycle, three molecules of bicarbonate are converted into one molecule of pyruvate. In addition, this bicycle provides the secondary benefit of useful intermediates for biosynthesis: acetyl-CoA, glyoxylate, and succinyl-CoA. (iv) The hydroxypropionate-hydroxybutyrate cycle is found in aerobic Crenarchaeota, Acidianus, Metallosphaera, and Sulfolobales. Some of the intermediates and the carboxylation reactions are the same as in the 3-hydroxypropionate bicycle. One complete turn of this cycle generates two molecules of acetyl-CoA, one of which is reutilized in the the cycle and the other is removed for cell material biosynthesis. (v) The dicarboxylate-hydroxybutyrate cycle was named after its intermediates: succinate (a kind of dicarboxylate) and hydroxybutyrate. This cycle has been found only in Ignicoccus hospitals, a strictly anaerobic hyperthermophilic archaea. Recent genome study suggests that this cycle may exist in Desulfurococcales (to which Ignicoccus belongs) and Thermoproteales (a taxon close to the origin of archaea). The first half of the cycle, from acetyl-CoA to succinate-CoA, corresponds to the reductive citric acid cycle and the latter half of the cycle, from succinate-CoA to two molecules of acetyl-CoA, corresponds to the hydroxypropionate-hydroxybutyrate cycle.

Phosphate acetyltransferase-acetate kinase pathway, acetyl-CoA => acetate (module M00579, complete in this genome)
(1) Acetyl-CoA <=> Acetyl phosphate. Acetyl-CoA + Orthophosphate <=> CoA + Acetyl phosphate (R00230, EC 2.3.1.8). Catalysed by putative phosphotransacetylase: pduL (D5F53_09735).
(2) Acetyl phosphate <=> Acetate. ATP + Acetate <=> ADP + Acetyl phosphate (R00315, EC 2.7.2.1). Catalysed by acetate kinase: D5F53_18415.

Reductive citrate cycle (Arnon-Buchanan cycle) (module M00173, partly present)
(1) Acetyl-CoA => Pyruvate. 2 Reduced ferredoxin + Acetyl-CoA + CO2 + 2 H+ <=> 2 Oxidized ferredoxin + Pyruvate + CoA (R01196, EC 1.2.7.1). Catalysed by pyruvate ferredoxin oxidoreductase alpha subunit: D5F53_24495; pyruvate ferredoxin oxidoreductase gamma subunit: D5F53_24500.
(2) Pyruvate => Phosphoenolpyruvate. Reaction R00199 or R00206. No gene is listed for this step.
(3) Phosphoenolpyruvate => Oxaloacetate. Orthophosphate + Oxaloacetate <=> H2O + Phosphoenolpyruvate + CO2 (R00345, EC 4.1.1.31). Catalysed by phosphoenolpyruvate carboxylase: D5F53_01450.
(4) Oxaloacetate => (S)-Malate. (S)-Malate + NAD+ <=> Oxaloacetate + NADH + H+ (R00342, EC 1.1.1.37). Catalysed by malate dehydrogenase: mdh (D5F53_05280).
(5) (S)-Malate <=> Fumarate. (S)-Malate <=> Fumarate + H2O (R01082, EC 4.2.1.2). Catalysed by fumarate hydratase, class I: D5F53_05300; fumarate hydratase, class II: fumC (D5F53_31705).
(6) Fumarate <=> Succinate. Quinone + Succinate <=> Hydroquinone + Fumarate (R02164, EC 1.3.5.1). Catalysed by succinate dehydrogenase flavoprotein subunit: D5F53_02880; succinate dehydrogenase iron-sulfur subunit: D5F53_02885; succinate dehydrogenase cytochrome b subunit: D5F53_02875.
(7) Succinate => Succinyl-CoA. ATP + Succinate + CoA <=> ADP + Orthophosphate + Succinyl-CoA (R00405, EC 6.2.1.5). Catalysed by succinyl-CoA synthetase alpha subunit: sucD (D5F53_09250); succinyl-CoA synthetase beta subunit: D5F53_09245.
(8) Succinyl-CoA => 2-Oxoglutarate. Reaction R01197. No gene is listed for this step.
(9) 2-Oxoglutarate => Isocitrate. Isocitrate + NADP+ <=> 2-Oxoglutarate + CO2 + NADPH + H+ (R00267, EC 1.1.1.42). Catalysed by isocitrate dehydrogenase: D5F53_05275.
(10) Isocitrate => cis-Aconitate. Isocitrate <=> cis-Aconitate + H2O (R01900, EC 4.2.1.3). Catalysed by aconitate hydratase: acnA (D5F53_25270).
(11) cis-Aconitate => Citrate. Citrate <=> cis-Aconitate + H2O (R01325, EC 4.2.1.3). Catalysed by aconitate hydratase: acnA.
(12) Citrate => (3S)-Citryl-CoA. Reaction R01322. No gene is listed for this step.
(13) (3S)-Citryl-CoA => Oxaloacetate + Acetyl-CoA. Reaction R00354. No gene is listed for this step.

Further reactions
* Acetyl-CoA => Malonyl-CoA. ATP + Acetyl-CoA + HCO3- <=> ADP + Orthophosphate + Malonyl-CoA (R00742, EC 6.4.1.2). Catalysed by acetyl-CoA carboxylase, biotin carboxylase subunit: accC (D5F53_19145); acetyl-CoA carboxylase carboxyl transferase subunit alpha: D5F53_05245; acetyl-CoA carboxylase carboxyl transferase subunit beta: D5F53_05240; acetyl-CoA carboxylase biotin carboxyl carrier protein: accB (D5F53_19150).
* 10-Formyltetrahydrofolate => 5,10-Methenyltetrahydrofolate. 5,10-Methenyltetrahydrofolate + H2O <=> 10-Formyltetrahydrofolate + H+ (R01655, EC 3.5.4.9). Catalysed by methylenetetrahydrofolate dehydrogenase (NADP+) / methenyltetrahydrofolate cyclohydrolase: D5F53_10905, folD (D5F53_19120).
* 5,10-Methenyltetrahydrofolate => 5,10-Methylenetetrahydrofolate. 5,10-Methylenetetrahydrofolate + NADP+ <=> 5,10-Methenyltetrahydrofolate + NADPH (R01220, EC 1.5.1.5). Catalysed by methylenetetrahydrofolate dehydrogenase (NADP+) / methenyltetrahydrofolate cyclohydrolase: D5F53_10905, folD.
* Acetate => Acetyl-CoA. ATP + Acetate + CoA <=> AMP + Diphosphate + Acetyl-CoA (R00235, EC 6.2.1.1). Catalysed by acetyl-CoA synthetase: acsA (D5F53_20075).

Modules complete in this genome
* Phosphate acetyltransferase-acetate kinase pathway, acetyl-CoA => acetate (M00579)
